# Pinene, camphor and geraniol degradation - Marinobacterium rhizophilum
KEGG pathway mrz00907
Organism: Marinobacterium rhizophilum (Prokaryotes > Bacteria > other Gammaproteobacteria > Marinobacterium)
Genes are placed on KEGG's reference pathway by orthology. The organism may not use every step.
Only part of this genome's gene assignments is listed here.
Class: Metabolism > Metabolism of terpenoids and polyketides

Reactions:
(2E)-5-Methylhexa-2,4-dienoyl-CoA => 3-Hydroxy-5-methylhex-4-enoyl-CoA. (2E)-5-Methylhexa-2,4-dienoyl-CoA + H2O <=> 3-Hydroxy-5-methylhex-4-enoyl-CoA (R08093, EC 4.2.1.17). Catalysed by enoyl-CoA hydratase: KDW95_00910, KDW95_19685; 3-hydroxyacyl-CoA dehydrogenase / enoyl-CoA hydratase / 3-hydroxybutyryl-CoA epimerase / enoyl-CoA isomerase: fadB (KDW95_03210), fadB (KDW95_12355).
3-Hydroxy-5-methylhex-4-enoyl-CoA => 5-Methyl-3-oxo-4-hexenoyl-CoA. 3-Hydroxy-5-methylhex-4-enoyl-CoA + NAD+ <=> 5-Methyl-3-oxo-4-hexenoyl-CoA + NADH + H+ (R08094, EC 1.1.1.35). Catalysed by 3-hydroxyacyl-CoA dehydrogenase / enoyl-CoA hydratase / 3-hydroxybutyryl-CoA epimerase / enoyl-CoA isomerase: fadB.
cis-2-Methyl-5-isopropylhexa-2,5-dienoyl-CoA => 3-Hydroxy-2,6-dimethyl-5-methylene-heptanoyl-CoA. cis-2-Methyl-5-isopropylhexa-2,5-dienoyl-CoA + H2O <=> 3-Hydroxy-2,6-dimethyl-5-methylene-heptanoyl-CoA (R06411, EC 4.2.1.17). Catalysed by enoyl-CoA hydratase: KDW95_00910, KDW95_19685; 3-hydroxyacyl-CoA dehydrogenase / enoyl-CoA hydratase / 3-hydroxybutyryl-CoA epimerase / enoyl-CoA isomerase: fadB.
trans-2-Methyl-5-isopropylhexa-2,5-dienoyl-CoA => 3-Hydroxy-2,6-dimethyl-5-methylene-heptanoyl-CoA. trans-2-Methyl-5-isopropylhexa-2,5-dienoyl-CoA + H2O <=> 3-Hydroxy-2,6-dimethyl-5-methylene-heptanoyl-CoA (R06412, EC 4.2.1.17). Catalysed by enoyl-CoA hydratase: KDW95_00910, KDW95_19685; 3-hydroxyacyl-CoA dehydrogenase / enoyl-CoA hydratase / 3-hydroxybutyryl-CoA epimerase / enoyl-CoA isomerase: fadB.
